Organism: Pseudaquabacterium pictum. Proteins placed by automatic annotation (unreviewed entries).

Member: galactokinase (EC 2.7.1.6). Genes: galK (AQPW35_54040, A0A480AY93)
  alpha-D-galactose + ATP = alpha-D-galactose 1-phosphate + ADP + H(+) [RHEA:13553]
Member: UDP-glucose--hexose-1-phosphate uridylyltransferase (EC 2.7.7.12). Genes: AQPW35_54030 (A0A480B150)
  alpha-D-galactose 1-phosphate + UDP-alpha-D-glucose = alpha-D-glucose 1-phosphate + UDP-alpha-D-galactose [RHEA:13989]
Member: UDP-glucose 4-epimerase (EC 5.1.3.2). Genes: AQPW35_41730 (A0A480AXW9)
  UDP-alpha-D-glucose = UDP-alpha-D-galactose [RHEA:22168]

Pathway: galactose metabolism (carbohydrate metabolism) in Pseudaquabacterium pictum.
